# Protein modification > glycosylation > N-linked glycosylation > DPMS dolichol-phosphate-mannose synthase complex > membrane-anchor component DPMS2

Organism: Davidia involucrata
Source: MapMan bin assignment (PLAZA 5.0)

Genes assigned to this bin (1):
- Dinv28991

Identifier: 18.1.1.2.2
Parent bin: Protein modification > glycosylation > N-linked glycosylation > DPMS dolichol-phosphate-mannose synthase complex
